FAD biosynthesis in Afifella marina DSM 2698

Class: Cofactor biosynthesis. Proteins placed by automatic annotation (unreviewed entries).

Sub-pathway: FAD from FMN
Step 1 of 1: FAD synthase (EC 2.7.7.2); riboflavin kinase (EC 2.7.1.26). Genes: SAMN03080610_00301 (A0A1G5MAA0)
  FMN + ATP + H(+) = FAD + diphosphate [RHEA:17237]
  riboflavin + ATP = FMN + ADP + H(+) [RHEA:14357]
